1,2-propanediol degradation in Paenibacillus albiflavus

Class: Polyol metabolism. Proteins placed by automatic annotation (unreviewed entries).

Member: phosphate propanoyltransferase (EC 2.3.1.222). Genes: pduL (E0485_06815, A0A4R4EHG3), pduL (E0485_04035, A0A4R4ENM6)
  propanoyl-CoA + phosphate = propanoyl phosphate + CoA [RHEA:28046]
